Gluconeogenesis in Acinetobacter baumannii AB0057

Class: Carbohydrate biosynthesis. Proteins placed by automatic annotation (unreviewed entries).

Member: fructose-bisphosphatase (EC 3.1.3.11). Genes: fbp (AB57_3005, A0A7U3Y8G3)
  beta-D-fructose 1,6-bisphosphate + H2O = beta-D-fructose 6-phosphate + phosphate [RHEA:11064]
Member: pyruvate, water dikinase (EC 2.7.9.2). Genes: AB57_2501 (A0A7U4DHU1)
  pyruvate + ATP + H2O = phosphoenolpyruvate + AMP + phosphate + 2 H(+) [RHEA:11364]
